Thiamine diphosphate biosynthesis in Luteipulveratus mongoliensis

Class: Cofactor biosynthesis. Proteins placed by automatic annotation (unreviewed entries).

Sub-pathway: 4-amino-2-methyl-5-diphosphomethylpyrimidine from 5-amino-1-(5-phospho-D-ribosyl)imidazole
Step 2 of 3: hydroxymethylpyrimidine kinase (EC 2.7.1.49); phosphooxymethylpyrimidine kinase (EC 2.7.4.7). Genes: VV02_01185 (A0A0K1JP84)
  4-amino-5-hydroxymethyl-2-methylpyrimidine + ATP = 4-amino-2-methyl-5-(phosphooxymethyl)pyrimidine + ADP + H(+) [RHEA:23096]
  4-amino-2-methyl-5-(phosphooxymethyl)pyrimidine + ATP = 4-amino-2-methyl-5-(diphosphooxymethyl)pyrimidine + ADP [RHEA:19893]

Sub-pathway: thiamine phosphate from 4-amino-2-methyl-5-diphosphomethylpyrimidine and 4-methyl-5-(2-phosphoethyl)-thiazole
Step 1 of 1: thiamine phosphate synthase (EC 2.5.1.3). Genes: thiE (VV02_01180, A0A0K1JDM5)
  2-[(2R,5Z)-2-carboxy-4-methylthiazol-5(2H)-ylidene]ethyl phosphate + 4-amino-2-methyl-5-(diphosphooxymethyl)pyrimidine + 2 H(+) = thiamine phosphate + CO2 + diphosphate [RHEA:47844]
  4-methyl-5-(2-phosphooxyethyl)-thiazole + 4-amino-2-methyl-5-(diphosphooxymethyl)pyrimidine + H(+) = thiamine phosphate + diphosphate [RHEA:22328]
  2-(2-carboxy-4-methylthiazol-5-yl)ethyl phosphate + 4-amino-2-methyl-5-(diphosphooxymethyl)pyrimidine + 2 H(+) = thiamine phosphate + CO2 + diphosphate [RHEA:47848]

Sub-pathway: thiamine diphosphate from thiamine phosphate
Step 1 of 1: thiamine-phosphate kinase (EC 2.7.4.16). Genes: thiL (VV02_11570, A0A0K1JI07)
  thiamine phosphate + ATP = thiamine diphosphate + ADP [RHEA:15913]

Not placed at a step:
Member: glycine oxidase (EC 1.4.3.19). Genes: VV02_15985 (A0A0K1JJV5)
  glycine + O2 + H2O = glyoxylate + H2O2 + NH4(+) [RHEA:11532]
Member: phosphomethylpyrimidine synthase (EC 4.1.99.17). Genes: thiC (VV02_16005, A0A0K1JK99)
  5-amino-1-(5-phospho-beta-D-ribosyl)imidazole + S-adenosyl-L-methionine = 4-amino-2-methyl-5-(phosphooxymethyl)pyrimidine + CO + 5'-deoxyadenosine + formate + L-methionine + 3 H(+) [RHEA:24840]
Member: thiazole synthase (EC 2.8.1.10). Genes: thiG (VV02_15995, A0A0K1JJX8)
  [ThiS sulfur-carrier protein]-C-terminal-Gly-aminoethanethioate + 2-iminoacetate + 1-deoxy-D-xylulose 5-phosphate = [ThiS sulfur-carrier protein]-C-terminal Gly-Gly + 2-[(2R,5Z)-2-carboxy-4-methylthiazol-5(2H)-ylidene]ethyl phosphate + 2 H2O + H(+) [RHEA:26297]
